EMBL GEMs Xylanimonas cellulosilytica DSM 15894: Purine and Pyrimidine Biosynthesis
Organism: Xylanimonas cellulosilytica DSM 15894
22 reactions and 24 genes.
The model file names no subsystems; reactions are grouped by the subsystem or pathway that their identifiers have in BiGG, VMH, KEGG or MetaCyc, so a group may be only a fragment of its pathway.

reaction | equation | compartment | EC | gene rule | PMID
ADSS: Adenylosuccinate synthase | L-Aspartate + GTP + IMP => N6-(1,2-Dicarboxyethyl)-AMP + GDP + 2 H+ + Phosphate | cytosol | 6.3.4.4 | WP_012879881.1 | -
ADSL1r: Adenylsuccinate lyase | N6-(1,2-Dicarboxyethyl)-AMP <=> AMP + Fumarate | cytosol | 4.3.2.2 | WP_050758307.1 | -
ADSL2r: Adenylosuccinate lyase | (S)-2-[5-Amino-1-(5-phospho-D-ribosyl)imidazole-4-carboxamido]succinate <=> 5-Amino-1-(5-Phospho-D-ribosyl)imidazole-4-carboxamide + Fumarate | cytosol | 4.3.2.2 | WP_050758307.1 | -
AICART: Phosphoribosylaminoimidazolecarboxamide formyltransferase | 10-Formyltetrahydrofolate + 5-Amino-1-(5-Phospho-D-ribosyl)imidazole-4-carboxamide <=> 5-Formamido-1-(5-phospho-D-ribosyl)imidazole-4-carboxamide + 5,6,7,8-Tetrahydrofolate | cytosol | 2.1.2.3 | WP_012877519.1 | -
IMPC: IMP cyclohydrolase | H2O + IMP <=> 5-Formamido-1-(5-phospho-D-ribosyl)imidazole-4-carboxamide | cytosol | 3.5.4.10 | WP_012877519.1 | -
GARFT: Phosphoribosylglycinamide formyltransferase | 10-Formyltetrahydrofolate + N1-(5-Phospho-D-ribosyl)glycinamide <=> N2-Formyl-N1-(5-phospho-D-ribosyl)glycinamide + H+ + 5,6,7,8-Tetrahydrofolate | cytosol | 2.1.2.2 | WP_012877518.1 | -
PRFGS: Phosphoribosylformylglycinamidine synthase | ATP + N2-Formyl-N1-(5-phospho-D-ribosyl)glycinamide + L-Glutamine + H2O => ADP + 2-(Formamido)-N1-(5-phospho-D-ribosyl)acetamidine + L-Glutamate + H+ + Phosphate | cytosol | 6.3.5.3 | WP_012879850.1 and WP_012879869.1 | -
PRAIS: Phosphoribosylaminoimidazole synthase | ATP + 2-(Formamido)-N1-(5-phospho-D-ribosyl)acetamidine => ADP + 5-amino-1-(5-phospho-D-ribosyl)imidazole + 2 H+ + Phosphate | cytosol | 6.3.3.1 | WP_012879832.1 | -
ASPCT: Aspartate carbamoyltransferase | L-Aspartate + Carbamoyl phosphate => N-Carbamoyl-L-aspartate + H+ + Phosphate | cytosol | 2.1.3.2 | WP_012878473.1 | -
DHORTS: Dihydroorotase | (S)-Dihydroorotate + H2O <=> N-Carbamoyl-L-aspartate + H+ | cytosol | 3.5.2.3 | WP_012878474.1 | -
CTPS2: CTP synthase (glutamine) | ATP + L-Glutamine + H2O + UTP => ADP + CTP + L-Glutamate + 2 H+ + Phosphate | cytosol | 6.3.4.2 | WP_012878120.1 | -
DHORD2: Dihydoorotic acid dehydrogenase (quinone8) | (S)-Dihydroorotate + Ubiquinone-8 => Orotate + Ubiquinol-8 | cytosol | - | WP_012878787.1 | -
ORPT: Orotate phosphoribosyltransferase | Orotidine 5'-phosphate + Diphosphate <=> Orotate + 5-Phospho-alpha-D-ribose 1-diphosphate | cytosol | 2.4.2.10 | WP_012879890.1 | -
GLUPRT: Glutamine phosphoribosyldiphosphate amidotransferase | L-Glutamine + H2O + 5-Phospho-alpha-D-ribose 1-diphosphate => L-Glutamate + Diphosphate + 5-Phospho-beta-D-ribosylamine | cytosol | 2.4.2.14 | WP_012878083.1 or WP_012879833.1 | -
PRAGSr: Phosphoribosylglycinamide synthase | ATP + Glycine + 5-Phospho-beta-D-ribosylamine <=> ADP + N1-(5-Phospho-D-ribosyl)glycinamide + H+ + Phosphate | cytosol | 6.3.4.13 | WP_012879877.1 | -
GART: GAR transformylase-T | ATP + Formate + N1-(5-Phospho-D-ribosyl)glycinamide => ADP + N2-Formyl-N1-(5-phospho-D-ribosyl)glycinamide + H+ + Phosphate | cytosol | 2.1.2.- | WP_012879887.1 | -
DHORD5: Dihydroorotic acid (menaquinone-8) | (S)-Dihydroorotate + Menaquinone 8 => Menaquinol 8 + Orotate | cytosol | - | WP_012878787.1 | -
IMPD: IMP dehydrogenase | H2O + IMP + NAD+ => H+ + NADH + Xanthosine 5'-phosphate | cytosol | 1.1.1.205 | WP_012877470.1 or WP_012879671.1 or (WP_012877468.1 and WP_012877470.1 and WP_012878660.1) | -
GMPS: GMP synthase | ATP + Ammonium + Xanthosine 5'-phosphate => AMP + GMP + 2 H+ + Diphosphate | cytosol | 6.3.5.2 | WP_012879684.1 | -
GMPS2: GMP synthase | ATP + L-Glutamine + H2O + Xanthosine 5'-phosphate => AMP + L-Glutamate + GMP + 2 H+ + Diphosphate | cytosol | 6.3.5.2 | WP_012877486.1 or WP_012879684.1 | -
OMPDC: Orotidine-5'-phosphate decarboxylase | H+ + Orotidine 5'-phosphate => CO2 + UMP | cytosol | 4.1.1.23 | WP_012878478.1 | -
PRASCSi: Phosphoribosylaminoimidazolesuccinocarboxamide synthase | 5-amino-1-(5-phospho-D-ribosyl)imidazole-4-carboxylate + L-Aspartate + ATP => (S)-2-[5-Amino-1-(5-phospho-D-ribosyl)imidazole-4-carboxamido]succinate + ADP + H+ + Phosphate | cytosol | 6.3.2.6 | WP_012879876.1 | -

Genes: WP_050758307.1, WP_012879881.1, WP_012877519.1, WP_012878473.1, WP_012878120.1, WP_012878787.1, WP_012878474.1, WP_012877518.1, WP_012879887.1, WP_012878083.1, WP_012879833.1, WP_012879684.1, WP_012877486.1, WP_012877470.1, WP_012879671.1, WP_012877468.1, WP_012878660.1, WP_012878478.1, WP_012879890.1, WP_012879877.1, WP_012879832.1, WP_012879876.1, WP_012879850.1, WP_012879869.1